A KEGG organism pathway
Organism: Desulfosarcina alkanivorans (Prokaryotes > Bacteria > Thermodesulfobacteriota > Desulfosarcina)
The steps and any description are KEGG's general ones. This genome's genes are matched to them by orthology.
Only part of this genome's gene assignments is listed here.

[Reaction sequence 1]
1. Phosphatidate => CDP-diacylglycerol. CTP + Phosphatidate <=> Diphosphate + CDP-diacylglycerol (R01799, EC 2.7.7.41). Catalysed by phosphatidate cytidylyltransferase: cdsA (DSCA_64780).
2. CDP-diacylglycerol => Phosphatidylserine. CDP-diacylglycerol + L-Serine <=> CMP + Phosphatidylserine (R01800, EC 2.7.8.8). Catalysed by CDP-diacylglycerol---serine O-phosphatidyltransferase: DSCA_26330.
3. Phosphatidylserine => Phosphatidylethanolamine. Phosphatidylserine <=> Phosphatidylethanolamine + CO2 (R02055, EC 4.1.1.65). Catalysed by phosphatidylserine decarboxylase: psd_1 (DSCA_05230), psd_2 (DSCA_22680).

[Further reactions]
- 1,2-Diacyl-sn-glycerol => Phosphatidate. ATP + 1,2-Diacyl-sn-glycerol <=> ADP + Phosphatidate (R02240, EC 2.7.1.107). Catalysed by diacylglycerol kinase (ATP): DSCA_38310.
- Phosphatidylcholine => 1-Acyl-sn-glycero-3-phosphocholine. Phosphatidylcholine + H2O <=> 1-Acyl-sn-glycero-3-phosphocholine + Fatty acid (R01315, EC 3.1.1.4). Catalysed by phospholipase A1/A2: DSCA_33950, DSCA_57960.
- Phosphatidylcholine => 2-Acyl-sn-glycero-3-phosphocholine. Phosphatidylcholine + H2O <=> 2-Acyl-sn-glycero-3-phosphocholine + Fatty acid (R01316, EC 3.1.1.32). Catalysed by phospholipase A1/A2: DSCA_33950, DSCA_57960.
- sn-Glycero-3-phosphocholine => sn-Glycerol 3-phosphate + Choline. sn-Glycero-3-phosphocholine + H2O <=> Choline + sn-Glycerol 3-phosphate (R01030, EC 3.1.4.46). Catalysed by glycerophosphoryl diester phosphodiesterase: DSCA_22480, ugpQ (DSCA_40640).
- sn-Glycerol 3-phosphate <=> Glycerone phosphate. sn-Glycerol 3-phosphate + NAD+ <=> Glycerone phosphate + NADH + H+ (R00842, EC 1.1.1.94). Catalysed by glycerol-3-phosphate dehydrogenase (NAD(P)+): gpsA (DSCA_62030).
- 1-Acyl-sn-glycerol 3-phosphate => Phosphatidate. Phosphatidate + CoA <=> 1-Acyl-sn-glycerol 3-phosphate + Acyl-CoA (R02241, EC 2.3.1.51). Catalysed by 1-acyl-sn-glycerol-3-phosphate acyltransferase: DSCA_34700, DSCA_38300, DSCA_54820.
- sn-Glycerol 3-phosphate <=> Glycerone phosphate. sn-Glycerol 3-phosphate + NADP+ <=> Glycerone phosphate + NADPH + H+ (R00844, EC 1.1.1.94). Catalysed by glycerol-3-phosphate dehydrogenase (NAD(P)+): gpsA.
- sn-Glycerol 3-phosphate <=> Glycerone phosphate. sn-Glycerol 3-phosphate + FAD <=> Glycerone phosphate + FADH2 (R00848, EC 1.1.5.3). Catalysed by glycerol-3-phosphate dehydrogenase: DSCA_41890, DSCA_44420, glpA (DSCA_58010); glycerol-3-phosphate dehydrogenase subunit B: DSCA_41900; glycerol-3-phosphate dehydrogenase subunit C: glpC (DSCA_62550).
- sn-Glycerol 3-phosphate => 1-Acyl-sn-glycerol 3-phosphate. sn-Glycerol 3-phosphate + Acyl-CoA <=> 1-Acyl-sn-glycerol 3-phosphate + CoA (R00851, EC 2.3.1.15). Catalysed by glycerol-3-phosphate O-acyltransferase: DSCA_03940, plsB (DSCA_04800), DSCA_13540.
- sn-Glycerol 3-phosphate => 1-Acyl-sn-glycerol 3-phosphate. Acyl phosphate + sn-Glycerol 3-phosphate <=> 1-Acyl-sn-glycerol 3-phosphate + Orthophosphate (R12241, EC 2.3.1.275). Catalysed by acyl phosphate:glycerol-3-phosphate acyltransferase: DSCA_26000.
- Phosphatidylserine => 2-Acyl-sn-glycero-3-phosphoserine. Phosphatidylserine + H2O <=> 2-Acyl-sn-glycero-3-phosphoserine + Fatty acid (R04034, EC 3.1.1.32). Catalysed by phospholipase A1/A2: DSCA_33950, DSCA_57960.
- Ethanolamine <=> Acetaldehyde. Ethanolamine <=> Acetaldehyde + Ammonia (R00749, EC 4.3.1.7). Catalysed by ethanolamine ammonia-lyase large subunit: DSCA_43070; ethanolamine ammonia-lyase small subunit: eutC (DSCA_43060).
- Phosphatidylethanolamine => 1-Acyl-sn-glycero-3-phosphoethanolamine. Phosphatidylethanolamine + H2O <=> 1-Acyl-sn-glycero-3-phosphoethanolamine + Fatty acid (R02053, EC 3.1.1.4). Catalysed by phospholipase A1/A2: DSCA_33950, DSCA_57960.
- sn-Glycero-3-phosphoethanolamine => Ethanolamine + sn-Glycerol 3-phosphate. sn-Glycero-3-phosphoethanolamine + H2O <=> Ethanolamine + sn-Glycerol 3-phosphate (R01470, EC 3.1.4.46). Catalysed by glycerophosphoryl diester phosphodiesterase: DSCA_22480, ugpQ.
- Phosphatidylethanolamine => 2-Acyl-sn-glycero-3-phosphoethanolamine. Phosphatidylethanolamine + H2O <=> 2-Acyl-sn-glycero-3-phosphoethanolamine + Fatty acid (R02054, EC 3.1.1.32). Catalysed by phospholipase A1/A2: DSCA_33950, DSCA_57960.
- CDP-diacylglycerol => Phosphatidylglycerophosphate. CDP-diacylglycerol + sn-Glycerol 3-phosphate <=> CMP + Phosphatidylglycerophosphate (R01801, EC 2.7.8.5). Catalysed by CDP-diacylglycerol---glycerol-3-phosphate 3-phosphatidyltransferase: pgsA (DSCA_00980).
- Phosphatidylglycerophosphate => Phosphatidylglycerol. Phosphatidylglycerophosphate + H2O <=> Phosphatidylglycerol + Orthophosphate (R02029, EC 3.1.3.27). Catalysed by phosphatidylglycerophosphatase A: pgpA (DSCA_11590); phosphatidylglycerophosphatase C: DSCA_20950.
- Phosphatidylglycerol => Cardiolipin. 2 Phosphatidylglycerol <=> Cardiolipin + Glycerol (R07390, EC 2.7.8.-). Catalysed by cardiolipin synthase A/B: DSCA_31340, cls (DSCA_34510), clsB (DSCA_50330).

Name of this pathway: Glycerophospholipid metabolism - Desulfosarcina alkanivorans
KEGG pathway dalk00564
Class: Metabolism > Lipid metabolism

[Modules complete in this genome]
- Phosphatidylethanolamine (PE) biosynthesis, PA => PS => PE (M00093)
